Target: Osm
Organism: Mus musculus (translated from human by orthology)
Evidence: text mining, prediction, high-throughput screens or automatic expansion of pathway diagrams; not curated as such by hand
Identifier: P53347
Protein name: Oncostatin-M

Text-mined or predicted regulation:
1. Cebpg (CCAAT/enhancer-binding protein gamma) induces transcription of Osm [ExTRI; PMID 10556323]
2. Hnf4a (Hepatocyte nuclear factor 4-alpha) induces transcription of Osm [ExTRI; PMID 12774017]
3. Sp1 induces transcription of Osm [ExTRI; PMID 9478976]
4. Spi1 (Transcription factor PU.1) induces transcription of Osm [ExTRI; PMID 9478976]
5. Stat1 induces transcription of Osm [ExTRI, TFactS, TRRD, DoRothEA confidence D; PMID 19404962]
6. Transcription factors without a cited paper, each regulates transcription of Osm: Cebpa, Ctcf, Esr1, Ets1 [PAZAR, DoRothEA confidence D]; Klf1 [ReMap, DoRothEA confidence D]